Organism: Enterococcus caccae ATCC BAA-1240. Proteins placed by automatic annotation (unreviewed entries).

Sub-pathway: L-seryl-tRNA(Sec) from L-serine and tRNA(Sec)
Step 1 of 1: serine--tRNA ligase (EC 6.1.1.11). Genes: serS (UC7_00004, R3WSR7)
  tRNA(Sec) + L-serine + ATP = L-seryl-tRNA(Sec) + AMP + diphosphate + H(+) [RHEA:42580]
  tRNA(Ser) + L-serine + ATP = L-seryl-tRNA(Ser) + AMP + diphosphate + H(+) [RHEA:12292]

Pathway: selenocysteinyl-tRNA(Sec) biosynthesis (aminoacyl-trna biosynthesis) in Enterococcus caccae ATCC BAA-1240.
